A pathway in Gallus gallus.

How the pathway is wired:
- FZD6 -| GSK3B:Phosphate:APC:CSNK1A1:AXIN2 complex
- GSK3B:Phosphate:APC:CSNK1A1:AXIN2 complex stimulates CTNNB1 [nucleus]
- GSK3B:Phosphate:APC:CSNK1A1:AXIN2 complex -| JUP:CTNNB1 complex
- CTNNB1 [nucleus] -> Proteosomal Degradation
- CTNNB1 [nucleus] binds BCL9:PYGO1 complex
- BCL9:PYGO1 complex stimulates TCF3:LEF1 complex
- TCF3:LEF1 complex -> SALL4 [nucleus]
- TCF3:LEF1 complex -> CCND1 [nucleus]
- TCF3:LEF1 complex -> MYC [nucleus]
- TCF3:LEF1 complex -> PPARD [nucleus]
- SALL4 [nucleus] stimulates JUP:CTNNB1 complex
- (FGFR2, KDR, INSR, FGFR3, IGF1R, KIT, FGFR1, EPHA2, EGFR, CSF1R, FGFR4, FLT1, FLT4, NGFR, MET, PDGFRA, PDGFRB, TEK, FLT3, NTRK1, NTRK2) -> (PIK3CA, PIK3CB, PIK3CD, PIK3CG)
- (FGFR2, KDR, INSR, FGFR3, IGF1R, KIT, FGFR1, EPHA2, EGFR, CSF1R, FGFR4, FLT1, FLT4, NGFR, MET, PDGFRA, PDGFRB, TEK, FLT3, NTRK1, NTRK2) -> H-RAS
- (FGFR2, KDR, INSR, FGFR3, IGF1R, KIT, FGFR1, EPHA2, EGFR, CSF1R, FGFR4, FLT1, FLT4, NGFR, MET, PDGFRA, PDGFRB, TEK, FLT3, NTRK1, NTRK2) -> STAT3:JAK2 complex
- H-RAS -> H-RAS
- STAT3:JAK2 complex -> (AKT2, AKT3, AKT1)
- (AKT2, AKT3, AKT1) -> PRAS40:TELO2:TTI1:MLST8:DEPDC6:MTOR:RPTOR complex
- (AKT2, AKT3, AKT1) -> GSK3B:Phosphate:APC:CSNK1A1:AXIN2 complex
- (AKT2, AKT3, AKT1) -> MDM2 [nucleus] (PMID 26358421)
- (AKT2, AKT3, AKT1) -| FOXO1
- (AKT2, AKT3, AKT1) -| (TSC1, TSC2)
- (AKT2, AKT3, AKT1) -> CHUK:IKBKB {P}:IKBKG complex (PMID 26078352)
- MDM2 [nucleus] -> MDM2 [nucleus]
- MDM2 [nucleus] -| P21 [nucleus] (PMID 26358421)
- MDM2 [nucleus] -> (AKT2, AKT3, AKT1) (PMID 26358421)
- MDM2 [nucleus] -| TP53 [nucleus]
- TP53 [nucleus] -> MDM2 [nucleus] (PMID 27282309)
- (TSC1, TSC2) -> RHEB
- RHEB -> PRAS40:TELO2:TTI1:MLST8:DEPDC6:MTOR:RPTOR complex
- ULK2 -| PRAS40:TELO2:TTI1:MLST8:DEPDC6:MTOR:RPTOR complex
- AML1:RUNX1T1 complex stimulates JUP:CTNNB1 complex
- RARA:PML complex stimulates JUP:CTNNB1 complex
- ZBTB32:RARA complex stimulates JUP:CTNNB1 complex
- PTK2:SRC complex -> (PIK3CA, PIK3CB, PIK3CD, PIK3CG) (PMID 32882916)
- PTK2:SRC complex -> H-RAS (PMID 32882916)
- GTP:H-RAS complex -> RAF1 (PMID 23395095)
- RAF1 -> (MAP2K1, MAP2K2) (PMID 23395095)
- (MAP2K1, MAP2K2) -> (ERK1, MAPK3) (PMID 23395095, 32882916)
- IL11 -> IL6
- IL6 binds IL6R
- IL6R => STAT3:JAK2 complex
- RELA:NFKBIA:REL:NFKB1:NFKBIE complex modifies RELA:NFKBIA {P}:REL:NFKB1:NFKBIE {P} complex (stimulated by CHUK:IKBKB {P}:IKBKG complex)
- RELA:NFKBIA {P}:REL:NFKB1:NFKBIE {P} complex => RELA:REL:NFKB1 complex
- RETN -> (PIK3CA, PIK3CB, PIK3CD, PIK3CG)
- RETN -> (RAF1, BRAF)
- RETN -> CHUK:IKBKB {P}:IKBKG complex
- GDP => GTP (requires (SOS2, SOS1); PMID 25323927, 17540168, 17112607, 29610148)
- KRAS stimulates RAF1 (PMID 25907612, 15664191)
- KRAS stimulates BRAF (stimulated by KSR1; PMID 25907612, 15664191, 29433126)
- BRAF stimulates (MAP2K2, MAP2K1) (PMID 17112607, 18668205, 25907612)
- (MAP2K2, MAP2K1) stimulates MAPK3 (PMID 17112607, 18668205, 25907612)
- MAPK3 stimulates MAPK3 [nucleus] (PMID 17112607, 18668205)
- MAPK3 -| BRAF (PMID 15664191, 19933846)
- MAPK3 -| GAREM2
- MAPK3 [nucleus] stimulates (ELK1, FOS, MYC, JUN) (PMID 17112607, 18668205)
- GAREM2 stimulates (SOS2, SOS1) (PMID 17112607, 25323927)
- PIP3 -> PIP2 (inhibited by PTEN)
- PIP3 -> (AKT2, AKT3, AKT1)
- PIP2 -> PIP3 (catalysed by (PIK3CA, PIK3CB, PIK3CD, PIK3CG))

Also drawn, without a connecting line: SHC1; GRB2; SOS1

Members (95): IL11, TP53, RAF1, H-RAS, GRB2, TSC1, SHC1, ULK2, FOXO1, PTK2, RHEB, MAP2K1, TSC2, SRC, PTEN, SOS1, PIK3CA, PIK3CB, PIK3CD, PIK3CG, MAPK3, MAP2K2, TELO2, TTI1, MLST8, DEPDC6, MTOR, RPTOR, MDM2, P21, FGFR2, KDR, INSR, FGFR3, IGF1R, KIT, FGFR1, EPHA2, EGFR, CSF1R, FGFR4, FLT1, FLT4, NGFR, MET, PDGFRA, PDGFRB, TEK, FLT3, NTRK1, NTRK2, IL6, AKT2, STAT3, AKT3, AKT1, IL6R, JAK2, RELA, NFKBIA, REL, NFKB1, NFKBIE, CHUK, IKBKB, IKBKG, JUP, MYC, TCF3, LEF1, PPARD, GSK3B, FZD6, WNT1, RARA, ZBTB32, CCND1, BCL9, RUNX1T1, PML, CTNNB1, LRP6, APC, CSNK1A1, LRP5, AXIN2, SALL4, PYGO1, KSR1, FOS, JUN, KRAS, SOS2, BRAF, GAREM2

Compounds: PIP3, GDP, PIP2, GTP, Phosphate

This is the pathway: Hallmark of cancer: sustaining proliferative signaling
Organism: Gallus gallus. WikiPathways WP5475.
This pathway was inferred from Homo sapiens pathway WP5475.gpml (WP5475_r20261122115409) with a 88.0% conversion rate.
Classified as: cancer pathway; signaling pathway

The proliferative signalling is one of the hallmarks of cancer.

Diagram labels: PI3K; Activation of Wnt Pathway; Transcription
Notes on components:
- TCF3: TCF Not Specified
- LEF1: LEF Not Specified
- FZD6: Frizzled Not Specified
- WNT1: Wnt Not Specified
- PYGO1: PYGO Not Specified
- KRAS: RAS protein has three isoforms ( K,N and H RAS). the isoforms differ in ability of activating RAF protein, the isoform which is responsable the most of activating of Raf protein is Kras> also, HRAS has the ability of activating the RAF proteins but less efficiently than KRAS. (PMID: 9727023)
- MAPK3: Also known as ERK
Literature for components:
- ULK2: PMID 31283845
- RPTOR: PMID 27507853
- KSR1: PMID 29433126
- KRAS: PMID 17540175, 21924373, 3283542, 22589270, 9727023, 11278702, 3283656, 10468914, 12866375, 26878173, 10951588, 16785999, 25323927
- MAP2K1: PMID 15781663
- SOS2: PMID 17112607
- MAPK3: PMID 19933846, 15781663
- SHC1: PMID 15982921
- BRAF: PMID 25907612, 19933846, 14602780, 12670889, 15781663, 28323937
- SOS1: PMID 17112607
- GAREM2: PMID 15982921
References:
- Urso L et al. (2016) Critical review about MDM2 in cancer: Possible role in malignant mesothelioma and implications for treatment. Crit Rev Oncol Hematol. PMID 26358421
- Cox AD et al. (2014) Drugging the undruggable RAS: Mission possible? Nat Rev Drug Discov. PMID 25323927
- Saavedra HI et al. (2000) The RAS oncogene induces genomic instability in thyroid PCCL3 cells via the MAPK pathway. Oncogene. PMID 10951588
- Ritt DA et al. (2010) Impact of feedback phosphorylation and Raf heterodimerization on normal and mutant B-Raf signaling. Mol Cell Biol. PMID 19933846
- Nikiforova MN et al. (2003) BRAF mutations in thyroid tumors are restricted to papillary carcinomas and anaplastic or poorly differentiated carcinomas arising from papillary carcinomas. J Clin Endocrinol Metab. PMID 14602780
- Arighi E et al. (2005) RET tyrosine kinase signaling in development and cancer. Cytokine Growth Factor Rev. PMID 15982921
- Vitagliano D et al. (2006) Thyroid targeting of the N-ras(Gln61Lys) oncogene in transgenic mice results in follicular tumors that progress to poorly differentiated carcinomas. Oncogene. PMID 16785999
- Walsh AB et al. (2001) Differential activation of the Rac pathway by Ha-Ras and K-Ras. J Biol Chem. PMID 11278702
- Lavoie H et al. (2018) MEK drives BRAF activation through allosteric control of KSR proteins. Nature. PMID 29433126
- Ikawa S et al. (1988) B-raf, a new member of the raf family, is activated by DNA rearrangement. Mol Cell Biol. PMID 3043188
- Bos JL (1988) The ras gene family and human carcinogenesis. Mutat Res. PMID 3283542
- Carbone M et al. (2019) Mesothelioma: Scientific clues for prevention, diagnosis, and therapy. CA Cancer J Clin. PMID 31283845
- Prior IA et al. (2012) A comprehensive survey of Ras mutations in cancer. Cancer Res. PMID 22589270
- Zhu Z et al. (2003) Molecular profile and clinical-pathologic features of the follicular variant of papillary thyroid carcinoma. An unusually high prevalence of ras mutations. Am J Clin Pathol. PMID 12866375
- Bos JL et al. (2007) GEFs and GAPs: critical elements in the control of small G proteins. Cell. PMID 17540168
- Marie-Claude Jaurand et al. (2015) Biomolecular Pathways and Malignant Pleural Mesothelioma Malignant Pleural Mesothelioma: Present Status and Future Directions. DOI 10.2174/9781681081946116010017
- Huleihel M et al. (1986) Characterization of murine A-raf, a new oncogene related to the v-raf oncogene. Mol Cell Biol. PMID 3491291
- Rapp UR et al. (1983) Structure and biological activity of v-raf, a unique oncogene transduced by a retrovirus. Proc Natl Acad Sci U S A. PMID 6308607
- Mossman BT et al. (2013) New insights into understanding the mechanisms, pathogenesis, and management of malignant mesotheliomas. Am J Pathol. PMID 23395095
- Melo M et al. (2017) TERT, BRAF, and NRAS in Primary Thyroid Cancer and Metastatic Disease. J Clin Endocrinol Metab. PMID 28323937
- Esapa CT et al. (1999) Prevalence of Ras mutations in thyroid neoplasia. Clin Endocrinol (Oxf). PMID 10468914
- Dougherty MK et al. (2005) Regulation of Raf-1 by direct feedback phosphorylation. Mol Cell. PMID 15664191
- Bandaru P et al. (2019) The Interdependent Activation of Son-of-Sevenless and Ras. Cold Spring Harb Perspect Med. PMID 29610148
- Cakiroglu E et al. (2020) Genomics and Functional Genomics of Malignant Pleural Mesothelioma. Int J Mol Sci. PMID 32882916
- Prior IA et al. (2012) Ras trafficking, localization and compartmentalized signalling. Semin Cell Dev Biol. PMID 21924373
- Kimura ET et al. (2003) High prevalence of BRAF mutations in thyroid cancer: genetic evidence for constitutive activation of the RET/PTC-RAS-BRAF signaling pathway in papillary thyroid carcinoma. Cancer Res. PMID 12670889
- Mitsutake N et al. (2005) Conditional BRAFV600E expression induces DNA synthesis, apoptosis, dedifferentiation, and chromosomal instability in thyroid PCCL3 cells. Cancer Res. PMID 15781663
- Kato S et al. (2016) Genomic Landscape of Malignant Mesotheliomas. Mol Cancer Ther. PMID 27507853
- Yan J et al. (1998) Ras isoforms vary in their ability to activate Raf-1 and phosphoinositide 3-kinase. J Biol Chem. PMID 9727023
- Gupta S et al. (2007) Binding of ras to phosphoinositide 3-kinase p110alpha is required for ras-driven tumorigenesis in mice. Cell. PMID 17540175
- Lavoie H et al. (2015) Regulation of RAF protein kinases in ERK signalling. Nat Rev Mol Cell Biol. PMID 25907612
- Hylebos M et al. (2016) The Genetic Landscape of Malignant Pleural Mesothelioma: Results from Massively Parallel Sequencing. J Thorac Oncol. PMID 27282309
- Shaul YD et al. (2007) The MEK/ERK cascade: from signaling specificity to diverse functions. Biochim Biophys Acta. PMID 17112607
- Krishna M et al. (2008) The complexity of mitogen-activated protein kinases (MAPKs) made simple. Cell Mol Life Sci. PMID 18668205
- Suárez HG et al. (1988) Detection of activated ras oncogenes in human thyroid carcinomas. Oncogene. PMID 3283656
- Benedetti S et al. (2015) Reactive oxygen species a double-edged sword for mesothelioma. Oncotarget. PMID 26078352
- Landa I et al. (2016) Genomic and transcriptomic hallmarks of poorly differentiated and anaplastic thyroid cancers. J Clin Invest. PMID 26878173